UDP-alpha-D-xylose biosynthesis in Alkalicoccobacillus porphyridii

Class: Nucleotide-sugar biosynthesis. Proteins placed by automatic annotation (unreviewed entries).

Other members. Genes: FN960_11965 (A0A553ZX90)
